Hydrogen sulfide biosynthesis in Mucilaginibacter gossypiicola

Class: Sulfur metabolism. Proteins placed by automatic annotation (unreviewed entries).

Sub-pathway: sulfite from sulfate
Step 2 of 3: adenylyl-sulfate kinase (EC 2.7.1.25). Genes: SAMN05192574_1058 (A0A1H8LA37)
  adenosine 5'-phosphosulfate + ATP = 3'-phosphoadenylyl sulfate + ADP + H(+) [RHEA:24152]
